AGORA2 Eisenbergiella tayi NML110678, a genome-scale metabolic model of Eisenbergiella tayi NML110678: subsystems with one or two reactions

Aminobenzoate degradation
1. 4-Nitrophenyl phosphate phosphohydrolase, EC 3.1.3.1, 3.1.3.2, 3.1.3.41
   4-nitrophenyl phosphate(2-) + H2O => H+ + phosphate + 4-Hydroxynitrobenzene, p-Nitrophenol  (cytosol)
   Genes: BEI60_RS07265 or BEI60_RS14525

Phosphonate and phosphinate metabolism
1. 2 aminoethylphosphonate pyruvate transaminase, EC 2.6.1.37
   (2-Aminoethyl)phosphonate + Pyruvate => L-alanine + Phosphonoacetaldehyde  (cytosol)
   Genes: BEI60_RS21545

Glutathione metabolism
1. Alanyl Aminopeptidase (Cys-Gly), EC 3.4.11.1, 3.4.11.2, 3.4.11.23, 3.4.13.-, 3.4.13.18
   L-cysteinylglycine + H2O => L-cysteine + Glycine  (cytosol)
   Genes: (BEI60_RS06100 or BEI60_RS13455) or (BEI60_RS14235 or BEI60_RS25760) or (BEI60_RS10530 or BEI60_RS07180 or BEI60_RS00575) or BEI60_RS25390
2. Gamma-glutamyltransferase, EC 2.3.2.2
   L-cysteinylglycine + L-glutamate => Reduced glutathione + H2O  (cytosol)

Biotin metabolism
1. biotin-carboxyl-carrier-protein:carbon-dioxide ligase (ADP-forming)
   Holocarboxylase (biotin covalent bound to Lys residue of apoC) + ATP + Bicarbonate => ADP + Carboxybiotin-carboxyl-carrier protein + H+ + phosphate  (cytosol)
   Genes: unknown gene and BEI60_RS10430 and unknown genes
2. Biotin synthase, EC 2.8.1.6
   S-Adenosyl-L-methionine + Dethiobiotin + Sulfur => Biotin + 5-Deoxyadenosine + H+ + L-methionine  (cytosol)
   Genes: BEI60_RS13035

Benzoate degradation
1. 4-carboxymuconolactone decarboxylase, EC 4.1.1.44
   2-Carboxy-2,5-dihydro-5-oxofuran-2-acetate + H+ => 5-Oxo-4,5-dihydrofuran-2-acetate + CO2  (cytosol)
   Genes: BEI60_RS27190 or BEI60_RS23480 or BEI60_RS26430 or BEI60_RS23475
2. muconate cycloisomerase, EC 5.5.1.1
   cis,cis-Muconate + H+ <=> mucolactone  (cytosol)
   Genes: BEI60_RS15695

Nucleotide sugar metabolism
1. Glucose-1-Phosphate Thymidylyltransferase, EC 2.7.7.24
   dTTP + D-Glucose 1-phosphate + H+ => dTDP-glucose(2-) + Diphosphate  (cytosol)
   Genes: BEI60_RS15230
2. DTDPglucose 4, 6-Dehydratase, EC 4.2.1.46
   dTDP-glucose(2-) => dTDP-4-dehydro-6-deoxy-alpha-D-glucose(2-) + H2O  (cytosol)
   Genes: BEI60_RS16785 or BEI60_RS15235

tRNA Charging
1. glutamyl-tRNA reductase, EC 1.2.1.70
   L-Glutamyl-tRNA(Glu) + H+ + NADPH => L-Glutamate 1-semialdehyde + NADP+ + tRNA (Glu)  (cytosol)
   Genes: BEI60_RS10945
2. Glutamyl-tRNA synthetase, EC 6.1.1.17
   ATP + L-glutamate + tRNA (Glu) => AMP + L-Glutamyl-tRNA(Glu) + Diphosphate  (cytosol)
   Genes: BEI60_RS28295

Tetrahydrobiopterin metabolism
1. GTP Cyclohydrolase I, EC 3.5.4.16
   GTP + H2O => 7,8-dihydroneopterin 3-triphosphate(4-) + Formate + H+  (cytosol)
   Genes: BEI60_RS06410

Miscellaneous
1. Carboxylic Acid Dissociation, EC 4.2.1.1
   CO2 + H2O <=> H+ + Bicarbonate  (cytosol)

Biosynthesis of siderophore group nonribosomal peptides
1. isochorismatase, EC 3.3.2.1
   H2O + Isochorismate => 2,3-Dihydro-2,3-dihydroxybenzoate + Pyruvate  (cytosol)
   Genes: BEI60_RS06810
2. Isochorismate pyruvate-lyase (salicylate-forming), EC 4.1.99.-
   Isochorismate => Pyruvate + Salicylic acid, o-Hydroxybenzoic acid  (cytosol)
   Genes: BEI60_RS14370

Squalene and cholesterol synthesis
1. Isopentenyl-Diphosphate D-Isomerase, EC 5.3.3.2
   Isopentenyl diphosphate <=> Dimethylallyl diphosphate  (cytosol)
   Genes: BEI60_RS15765

Naphthalene degradation
1. Spore photoproduct lyase (EC 4.1.99.-)
   2-Methylnaphthalene + Fumarate => Naphthyl-2-methyl-succinic acid  (cytosol)
   Genes: BEI60_RS14370

Aminophosphonate metabolism
1. phosphonoacetaldehyde hydrolase, EC 3.11.1.1
   H2O + Phosphonoacetaldehyde => Acetaldehyde + phosphate  (cytosol)
   Genes: BEI60_RS21540

Lipoate metabolism
1. RE1944, EC 2.3.1.65
   ATP + Lipoate <=> lipoyl-AMP(1-) + Diphosphate  (cytosol)
   Genes: BEI60_RS20110

Others
1. Peptide-methionine thioredoxin-disulfide S-oxidoreductase
   H2O + Peptide-L-methionine + Oxidized thioredoxin <=> Peptide-L-methionine (R)-S-oxide + Reduced thioredoxin  (cytosol)
   Genes: BEI60_RS25775

Sulfur metabolism
1. Thioredoxin reductase (EC 1.8.1.9)
   H+ + NADPH + Oxidized thioredoxin <=> NADP+ + Reduced thioredoxin  (cytosol)
   Genes: BEI60_RS05605 or BEI60_RS08790 or BEI60_RS00560 or BEI60_RS16640